Solute transport > carrier-mediated transport > CPA superfamily > CPA-2 family > proton:monovalent cation antiporter (CHX)
Cucumis sativus, MapMan bin assignment (MapMan store resource 536)

Identifier: 24.2.8.2.1
Parent bin: Solute transport > carrier-mediated transport > CPA superfamily > CPA-2 family

Genes assigned to this bin (20):
- csav3_1g004730
- csav3_1g036520
- csav3_2g018310
- csav3_3g021900
- csav3_3g021910
- csav3_3g026800
- csav3_3g026850
- csav3_3g026860
- csav3_3g041200
- csav3_3g049640
- csav3_4g006260
- csav3_4g006270
- csav3_4g006280
- csav3_4g006290
- csav3_4g024790
- csav3_4g030420
- csav3_5g010660
- csav3_5g024530
- csav3_5g024690
- csav3_7g030930
